MapMan bin: Coenzyme metabolism > tetrapyrrol biosynthesis > uroporphyrinogen III formation > uroporphyrinogen III synthase
Species: Actinidia chinensis
Database: MapMan bin assignment (PLAZA 5.0)
Identifier: 7.12.2.3
Parent bin: Coenzyme metabolism > tetrapyrrol biosynthesis > uroporphyrinogen III formation

Genes assigned to this bin (1):
- Actinidia22609
